Organism: Lupinus albus
Source: MapMan bin assignment (PLAZA 5.0)

Component (6):
Lalb_Chr01g0008251, Lalb_Chr07g0182931, Lalb_Chr03g0033721, Lalb_Chr19g0131791, Lalb_Chr12g0201841, Lalb_Chr11g0070321

Key scaffold component (6):
Lalb_Chr16g0382601, Lalb_Chr21g0319171, Lalb_Chr16g0382591, Lalb_Chr06g0176551, Lalb_Chr05g0217341, Lalb_Chr05g0217351

Associated component SAP18 (1):
Lalb_Chr10g0097651

Associated component SAP30 (4):
Lalb_Chr24g0399051 Lalb_Chr11g0062421 Lalb_Chr08g0245801 Lalb_Chr14g0369081

Associated component HDC1/Rxt3 (3):
Lalb_Chr02g0149761, Lalb_Chr06g0168741, Lalb_Chr21g0311771

MapMan bin: Chromatin organisation > post-translational histone modification > histone deacetylation > HD1 histone deacetylase family > class-I histone deacetylase activities > SNL-HDA19 histone deacetylase complex
Identifier: 12.3.2.1.1.2
Parent bin: Chromatin organisation > post-translational histone modification > histone deacetylation > HD1 histone deacetylase family > class-I histone deacetylase activities
Child terms with annotated genes: Chromatin organisation > post-translational histone modification > histone deacetylation > HD1 histone deacetylase family > class-I histone deacetylase activities > SNL-HDA19 histone deacetylase complex > deacetylase component HDA19 (6); Chromatin organisation > post-translational histone modification > histone deacetylation > HD1 histone deacetylase family > class-I histone deacetylase activities > SNL-HDA19 histone deacetylase complex > key scaffold component SNL (6); Chromatin organisation > post-translational histone modification > histone deacetylation > HD1 histone deacetylase family > class-I histone deacetylase activities > SNL-HDA19 histone deacetylase complex > associated component SAP18 (1); Chromatin organisation > post-translational histone modification > histone deacetylation > HD1 histone deacetylase family > class-I histone deacetylase activities > SNL-HDA19 histone deacetylase complex > associated component SAP30 (4); Chromatin organisation > post-translational histone modification > histone deacetylation > HD1 histone deacetylase family > class-I histone deacetylase activities > SNL-HDA19 histone deacetylase complex > associated component HDC1/Rxt3 (3)
